Adenosylcobalamin biosynthesis in Clostridium bornimense

Class: Cofactor biosynthesis. Proteins placed by automatic annotation (unreviewed entries).

Sub-pathway: cob(II)yrinate a,c-diamide from sirohydrochlorin (anaerobic route)
Step 2 of 10: cobalt-factor II C(20)-methyltransferase (EC 2.1.1.151). Genes: cobI (CM240_0494, W6RVM5)
  Co-precorrin-2 + S-adenosyl-L-methionine = Co-precorrin-3 + S-adenosyl-L-homocysteine + H(+) [RHEA:17997]
Step 6 of 10: cobalt-precorrin-5B (C(1))-methyltransferase (EC 2.1.1.195). Genes: cbiD (CM240_0491, W6RSS3)
  Co-precorrin-5B + S-adenosyl-L-methionine = Co-precorrin-6A + S-adenosyl-L-homocysteine [RHEA:26285]
Step 10 of 10: cobyrinate a,c-diamide synthase (glutamine-hydrolyzing) (EC 6.3.5.11). Genes: cobB1 (CM240_0489, W6RVM1)
  cob(II)yrinate + 2 L-glutamine + 2 ATP + 2 H2O = cob(II)yrinate a,c diamide + 2 L-glutamate + 2 ADP + 2 phosphate + 2 H(+) [RHEA:26289]

Sub-pathway: adenosylcobalamin from cob(II)yrinate a,c-diamide
Step 5 of 7: adenosylcobinamide-phosphate guanylyltransferase (EC 2.7.7.62); adenosylcobinamide kinase (EC 2.7.1.156). Genes: CM240_1150 (W6RXF4)
  adenosylcob(III)inamide phosphate + GTP + H(+) = adenosylcob(III)inamide-GDP + diphosphate [RHEA:22712]
  adenosylcob(III)inamide + ATP = adenosylcob(III)inamide phosphate + ADP + H(+) [RHEA:15769]
  adenosylcob(III)inamide + GTP = adenosylcob(III)inamide phosphate + GDP + H(+) [RHEA:15765]
Step 7 of 7: adenosylcobinamide-GDP ribazoletransferase (EC 2.7.8.26). Genes: cobS (CM240_1151, W6SF26)
  alpha-ribazole + adenosylcob(III)inamide-GDP = adenosylcob(III)alamin + GMP + H(+) [RHEA:16049]
  alpha-ribazole 5'-phosphate + adenosylcob(III)inamide-GDP = adenosylcob(III)alamin 5'-phosphate + GMP + H(+) [RHEA:23560]

Not placed at a step:
Member: threonine-phosphate decarboxylase (EC 4.1.1.81). Genes: CM240_1155 (W6RXF8)
  O-phospho-L-threonine + H(+) = (R)-1-aminopropan-2-yl phosphate + CO2 [RHEA:11492]
Other members. Genes: CM240_0493 (W6RTN9), CM240_0498 (W6RTP6), CM240_1152 (W6RUI4), cobD (CM240_1154, W6RVG1), CM240_0492 (W6S056), cbiH (CM240_0497, W6S062), cbiM (CM240_3241, W6S0S3), cbiN (CM240_3242, W6S368), CM240_0490 (W6SDD4), cbiF (CM240_0495, W6SDD9), cobQ (CM240_1161, W6SF41)
